# Acarbose and validamycin biosynthesis - Marinomonas posidonica
KEGG pathway mpc00525
Organism: Marinomonas posidonica (Prokaryotes > Bacteria > other Gammaproteobacteria > Marinomonas)
Genes are placed on KEGG's reference pathway by orthology. The organism may not use every step.
Only part of this genome's gene assignments is listed here.
Class: Metabolism > Biosynthesis of other secondary metabolites

Reactions
- dTDP-glucose => dTDP-4-oxo-6-deoxy-D-glucose. dTDP-glucose <=> dTDP-4-oxo-6-deoxy-D-glucose + H2O (R06513, EC 4.2.1.46). Catalysed by dTDP-glucose 4,6-dehydratase: Mar181_0503.
